A KEGG organism pathway
Organism: Streptomyces tabacisoli (Prokaryotes > Bacteria > Actinomycetota > Streptomyces)
Genes are placed on KEGG's reference pathway by orthology. The organism may not use every step.
Only part of this genome's gene assignments is listed here.

Reaction sequence 1 (genes listed for only part of it):
1) Pyruvate => (R)-2-Methylmalate. Reaction R07399.
2) (R)-2-Methylmalate <=> 2-Methylmaleate. (R)-2-Methylmalate <=> 2-Methylmaleate + H2O (R03896, EC 4.2.1.35). Catalysed by 3-isopropylmalate/(R)-2-methylmalate dehydratase large subunit: leuC (ABII15_27410); 3-isopropylmalate/(R)-2-methylmalate dehydratase small subunit: leuD (ABII15_27415).
3) 2-Methylmaleate <=> D-erythro-3-Methylmalate. 2-Methylmaleate + H2O <=> D-erythro-3-Methylmalate (R03898, EC 4.2.1.35). Catalysed by 3-isopropylmalate/(R)-2-methylmalate dehydratase large subunit: leuC; 3-isopropylmalate/(R)-2-methylmalate dehydratase small subunit: leuD.
4) D-erythro-3-Methylmalate <=> 2-Oxobutanoate. 2-Oxobutanoate + CO2 + NADH + H+ <=> D-erythro-3-Methylmalate + NAD+ (R00994, EC 1.1.1.85). Catalysed by 3-isopropylmalate dehydrogenase: ABII15_27135.

Further reactions:
- Pyruvate => (S)-2-Acetolactate. (S)-2-Acetolactate + CO2 <=> 2 Pyruvate (R00226, EC 2.2.1.6). Catalysed by acetolactate synthase I/III small subunit: ilvN (ABII15_27065).
- Itaconate <=> Itaconyl-CoA. ATP + Itaconate + CoA <=> ADP + Orthophosphate + Itaconyl-CoA (R02404, EC 6.2.1.5). Catalysed by succinyl-CoA synthetase alpha subunit: sucD (ABII15_23470), sucD (ABII15_32335); succinyl-CoA synthetase beta subunit: sucC (ABII15_23465), sucC (ABII15_32330).
- Itaconyl-CoA <=> Itaconate. Succinyl-CoA + Itaconate <=> Succinate + Itaconyl-CoA (R02407, EC 2.8.3.-). Catalysed by itaconate CoA-transferase: ABII15_04365.
- (S)-2-Methylmalate <=> (3S)-Citramalyl-CoA. Succinyl-CoA + (S)-2-Methylmalate <=> Succinate + (3S)-Citramalyl-CoA (R03154, EC 2.8.3.22). Catalysed by itaconate CoA-transferase: ABII15_04365.

The pathway described above: C5-Branched dibasic acid metabolism - Streptomyces tabacisoli
KEGG pathway stac00660
Class: Metabolism > Carbohydrate metabolism
